Gut microbiome atlas model msp_0561: Glycerophospholipid metabolism
Organism: unclassified Lachnospiraceae (metagenomic species pangenome msp_0561)
9 reactions.
The model file names no subsystems; reactions are grouped by the subsystem or pathway that their identifiers have in BiGG, VMH, KEGG or MetaCyc, so a group may be only a fragment of its pathway.

reaction | equation | compartment | EC | gene rule | PMID
rxn00538: Ethanolamine-phosphate phospho-lyase (deaminating) | H2O + Phosphoethanolamine → Phosphate + NH3 + H+ + Acetaldehyde | cytosol | 4.2.3.2 | - | -
rxn00758: sn-Glycero-3-phosphocholine glycerophosphohydrolase | H2O + Glycerophosphocholine → Glycerol-3-phosphate + Choline | cytosol | 3.1.4.2, 3.1.4.46 | - | -
rxn00616: sn-Glycerol-3-phosphate:(acceptor) 2-oxidoreductase | FAD + Glycerol-3-phosphate ⇌ Glycerone-phosphate + FADH2 | cytosol | 1.1.99.5 | - | -
rxn00611: sn-Glycerol-3-phosphate:NAD+ 2-oxidoreductase | NADH + H+ + Glycerone-phosphate → NAD + Glycerol-3-phosphate | cytosol | 1.1.1.8, 1.1.1.94, 1.1.1.261 | - | -
rxn06045: CDPdiacylglycerol:sn-glycerol-3-phosphate 3-phosphatidyltransferase | Glycerol-3-phosphate + CDP-diacylglycerol → CMP + Phosphatidylglycerophosphate | cytosol | 2.7.8.5 | - | -
rxn00612: sn-Glycerol-3-phosphate:NADP+ 2-oxidoreductase | NADPH + H+ + Glycerone-phosphate → NADP + Glycerol-3-phosphate | cytosol | 1.1.1.261, 1.1.1.94 | - | -
rxn01073: sn-Glycero-3-phosphoethanolamine glycerophosphohydrolase | H2O + Glycerophosphoethanolamine → Glycerol-3-phosphate + Aminoethanol | cytosol | 3.1.4.2, 3.1.4.46 | - | -
rxn06043: CTP:phosphatidate cytidyltransferase | CTP + 1,2-diacyl-sn-glycerol 3-phosphate ⇌ PPi + CDP-diacylglycerol | cytosol | 2.7.7.41 | - | -
rxn07267: cardiolipin synthase | 2 Phosphatidylglycerol ⇌ Glycerol + Cardiolipin | cytosol | 2.7.8.- | - | -